Organism: Chenopodium quinoa
Source: MapMan bin assignment (PLAZA 5.0)

Genes assigned to this bin (2):
- LOC110710058 (probable beta-1,4-xylosyltransferase IRX10L)
- AUR62032210

MapMan bin: Cell wall organisation > hemicellulose > xylan > biosynthesis > xylosyltransferase activities > xylosyltransferase (IRX10)
Identifier: 21.2.2.1.3.2
Parent bin: Cell wall organisation > hemicellulose > xylan > biosynthesis > xylosyltransferase activities
